A KEGG organism pathway
Organism: Primulina eburnea (Eukaryotes > Plants > Eudicots > African violet family)
Projected from a reference pathway through KEGG orthologs, so not all of it need apply to this organism.

Reaction sequence 1
Step 1: Pantothenate => D-4'-Phosphopantothenate. ATP + Pantothenate <=> ADP + D-4'-Phosphopantothenate (R03018, EC 2.7.1.33). Catalysed by type II pantothenate kinase: 140802937, 140808686.
Step 2: D-4'-Phosphopantothenate => (R)-4'-Phosphopantothenoyl-L-cysteine. ATP + D-4'-Phosphopantothenate + L-Cysteine <=> AMP + Diphosphate + (R)-4'-Phosphopantothenoyl-L-cysteine (R04230, EC 6.3.2.51). Catalysed by phosphopantothenate---cysteine ligase (ATP): 140832417.
Step 3: (R)-4'-Phosphopantothenoyl-L-cysteine => Pantetheine 4'-phosphate. (R)-4'-Phosphopantothenoyl-L-cysteine <=> Pantetheine 4'-phosphate + CO2 (R03269, EC 4.1.1.36). Catalysed by phosphopantothenoylcysteine decarboxylase: 140803821, 140820425, 140839951.
Step 4: Pantetheine 4'-phosphate <=> Dephospho-CoA. ATP + Pantetheine 4'-phosphate <=> Diphosphate + Dephospho-CoA (R03035, EC 2.7.7.3). Catalysed by pantetheine-phosphate adenylyltransferase: 140811534, 140824806.
Step 5: Dephospho-CoA => CoA. ATP + Dephospho-CoA <=> ADP + CoA (R00130, EC 2.7.1.24). Catalysed by dephospho-CoA kinase: 140830430, 140833753.

Reaction sequence 2
Step 1: Uracil <=> 5,6-Dihydrouracil. 5,6-Dihydrouracil + NADP+ <=> Uracil + NADPH + H+ (R00978, EC 1.3.1.2). Catalysed by dihydropyrimidine dehydrogenase (NADP+): 140803390, 140819828.
Step 2: 5,6-Dihydrouracil => 3-Ureidopropionate. 5,6-Dihydrouracil + H2O <=> 3-Ureidopropionate (R02269, EC 3.5.2.2). Catalysed by dihydropyrimidinase: 140821393.
Step 3: 3-Ureidopropionate => beta-Alanine. 3-Ureidopropionate + H2O <=> beta-Alanine + CO2 + Ammonia (R00905, EC 3.5.1.6). Catalysed by beta-ureidopropionase: 140818102.
Step 4: New starting compound: Thymine => (R)-5,6-Dihydrothymine. (R)-5,6-Dihydrothymine + NADP+ <=> Thymine + NADPH + H+ (R01415, EC 1.3.1.2). Catalysed by dihydropyrimidine dehydrogenase (NADP+): 140803390, 140819828.
Step 5: (R)-5,6-Dihydrothymine => (R)-3-Ureidoisobutyrate. (R)-5,6-Dihydrothymine + H2O <=> (R)-3-Ureidoisobutyrate (R03055, EC 3.5.2.2). Catalysed by dihydropyrimidinase: 140821393.
Step 6: (R)-3-Ureidoisobutyrate => (R)-3-Amino-2-methylpropanoate. (R)-3-Ureidoisobutyrate + H2O <=> (R)-3-Amino-2-methylpropanoate + CO2 + Ammonia (R04666, EC 3.5.1.6). Catalysed by beta-ureidopropionase: 140818102.

Reaction sequence 3 (genes listed for only part of it)
Step 1: 3-Methyl-2-oxobutanoic acid => 2-Dehydropantoate. 5,10-Methylenetetrahydrofolate + 3-Methyl-2-oxobutanoic acid + H2O <=> Tetrahydrofolate + 2-Dehydropantoate (R01226, EC 2.1.2.11). Catalysed by 3-methyl-2-oxobutanoate hydroxymethyltransferase: 140810769, 140812662.
Step 2: 2-Dehydropantoate <=> (R)-Pantoate. Reaction R02472. No gene is listed for this step.
Step 3: New starting compound: Spermine => 3-Aminopropanal. Spermine + Oxygen + H2O <=> Spermidine + 3-Aminopropanal + Hydrogen peroxide (R09076, EC 1.5.3.17). Catalysed by polyamine oxidase: 140808784, 140811963, 140826363, 140841665.
Step 4: 3-Aminopropanal => beta-Alanine. 3-Aminopropanal + NAD+ + H2O <=> beta-Alanine + NADH + H+ (R00904, EC 1.2.1.3). Catalysed by aldehyde dehydrogenase (NAD+): 140806816, 140819682, 140822828, 140832861, 140832908, 140837425, 140840283.
Step 5: (R)-Pantoate + beta-Alanine => Pantothenate. ATP + (R)-Pantoate + beta-Alanine <=> AMP + Diphosphate + Pantothenate (R02473, EC 6.3.2.1). Catalysed by pantoate--beta-alanine ligase: 140834167.

Further reactions
* L-Valine <=> 3-Methyl-2-oxobutanoic acid. L-Valine + 2-Oxoglutarate <=> 3-Methyl-2-oxobutanoic acid + L-Glutamate (R01214, EC 2.6.1.42). Catalysed by branched-chain amino acid aminotransferase: 140806102, 140827628, 140841780.
* Pantetheine 4'-phosphate <=> Dephospho-CoA. Dephospho-CoA + H2O <=> Pantetheine 4'-phosphate + AMP (R03036, EC 3.6.1.9). Catalysed by ectonucleotide pyrophosphatase/phosphodiesterase family member 1/3: 140818068, 140825867.
* CoA + Apo-[acyl-carrier protein] => Acyl-carrier protein + Adenosine 3',5'-bisphosphate. CoA + Apo-[acyl-carrier protein] <=> Adenosine 3',5'-bisphosphate + Acyl-carrier protein (R01625, EC 2.7.8.-). Catalysed by 4'-phosphopantetheinyl transferase: 140816293, 140842620.
* Pyruvate => (S)-2-Acetolactate. (S)-2-Acetolactate + CO2 <=> 2 Pyruvate (R00226, EC 2.2.1.6). Catalysed by acetolactate synthase I/II/III large subunit: 140803363; acetolactate synthase I/III small subunit: 140823210, 140829402.
* (S)-2-Acetolactate => (R)-2,3-Dihydroxy-3-methylbutanoate. (R)-2,3-Dihydroxy-3-methylbutanoate + NADP+ <=> (S)-2-Acetolactate + NADPH + H+ (R04439, EC 1.1.1.86). Catalysed by ketol-acid reductoisomerase: 140811606, 140813627.
* (R)-2,3-Dihydroxy-3-methylbutanoate => 3-Methyl-2-oxobutanoic acid. (R)-2,3-Dihydroxy-3-methylbutanoate <=> 3-Methyl-2-oxobutanoic acid + H2O (R04441, EC 4.2.1.9). Catalysed by dihydroxy-acid dehydratase: 140814331.
* Pantetheine => Pantetheine 4'-phosphate. ATP + Pantetheine <=> ADP + Pantetheine 4'-phosphate (R02971, EC 2.7.1.33). Catalysed by type II pantothenate kinase: 140802937, 140808686.
* N-((R)-Pantothenoyl)-L-cysteine => (R)-4'-Phosphopantothenoyl-L-cysteine. ATP + N-((R)-Pantothenoyl)-L-cysteine <=> ADP + (R)-4'-Phosphopantothenoyl-L-cysteine (R04391, EC 2.7.1.33). Catalysed by type II pantothenate kinase: 140802937, 140808686.

This pathway is Pantothenate and CoA biosynthesis - Primulina eburnea.
KEGG pathway pebu00770
Class: Metabolism > Metabolism of cofactors and vitamins

Modules complete in this genome
* Valine/isoleucine biosynthesis, pyruvate => valine / 2-oxobutanoate => isoleucine (M00019)
* Pyrimidine degradation, uracil => beta-alanine, thymine => 3-aminoisobutanoate (M00046)
* Coenzyme A biosynthesis, pantothenate => CoA (M00120)
